Ethanolamine degradation in Lactonifactor longoviformis DSM 17459

Class: Amine and polyamine degradation. Proteins placed by automatic annotation (unreviewed entries).

Member: ethanolamine ammonia-lyase (EC 4.3.1.7). Genes: eutC (SAMN02745158_01184, A0A1M4VE24), eutB (SAMN02745158_01185, A0A1M4VE90)
  ethanolamine = acetaldehyde + NH4(+) [RHEA:15313]
